A KEGG organism pathway
Organism: Haloterrigena salifodinae (Prokaryotes > Archaea > Methanobacteriota > Haloterrigena)
The steps and any description are KEGG's general ones. This genome's genes are matched to them by orthology.

Reactions
  L-Aspartate => 4-Phospho-L-aspartate. ATP + L-Aspartate <=> ADP + 4-Phospho-L-aspartate (R00480, EC 2.7.2.4). Catalysed by aspartate kinase: JMJ58_09270.
  Pyruvate + L-Aspartate 4-semialdehyde => (2S,4S)-4-Hydroxy-2,3,4,5-tetrahydrodipicolinate. L-Aspartate 4-semialdehyde + Pyruvate <=> (2S,4S)-4-Hydroxy-2,3,4,5-tetrahydrodipicolinate + H2O (R10147, EC 4.3.3.7). Catalysed by 4-hydroxy-tetrahydrodipicolinate synthase: JMJ58_04935, JMJ58_12360, JMJ58_23465, JMJ58_23580, JMJ58_23680.
  (2S,4S)-4-Hydroxy-2,3,4,5-tetrahydrodipicolinate => 2,3,4,5-Tetrahydrodipicolinate. 2,3,4,5-Tetrahydrodipicolinate + NAD+ + H2O <=> (2S,4S)-4-Hydroxy-2,3,4,5-tetrahydrodipicolinate + NADH + H+ (R04198, EC 1.17.1.8). Catalysed by 4-hydroxy-tetrahydrodipicolinate reductase: dapB (JMJ58_04940).
  (2S,4S)-4-Hydroxy-2,3,4,5-tetrahydrodipicolinate => 2,3,4,5-Tetrahydrodipicolinate. 2,3,4,5-Tetrahydrodipicolinate + NADP+ + H2O <=> (2S,4S)-4-Hydroxy-2,3,4,5-tetrahydrodipicolinate + NADPH + H+ (R04199, EC 1.17.1.8). Catalysed by 4-hydroxy-tetrahydrodipicolinate reductase: dapB.

Other genes on the map
  asd (JMJ58_19960): aspartate-semialdehyde dehydrogenase [K00133; EC 1.2.1.11]

The pathway described above: Monobactam biosynthesis - Haloterrigena salifodinae
KEGG pathway hsal00261
Class: Metabolism > Biosynthesis of other secondary metabolites
